KEGG_TRANSCRIPTION_INITIATION_FACTOR_TFIID_SUBUNIT_11
Populus trichocarpa, PlantGSEA

transcription initiation factor TFIID subunit 11

Genes (1):
Potri.001G073500
